D-xylose degradation in Cadophora malorum

Class: Carbohydrate metabolism. Proteins placed by automatic annotation (unreviewed entries).

Other members. Genes: XYL1_2 (IFR04_004357, A0A8H7WCS4)
